Pathway: Fructose and mannose metabolism - Tenebrio molitor (yellow mealworm)
KEGG pathway tmol00051
Organism: Tenebrio molitor (yellow mealworm) (Eukaryotes > Animals > Insects > Coleoptera)
The steps and any description are KEGG's general ones. This genome's genes are matched to them by orthology.
Only part of this genome's gene assignments is listed here.
Class: Metabolism > Carbohydrate metabolism

## GDP-L-Fuc biosynthesis, GDP-Man => GDP-L-Fuc (module M01016, complete in this genome)
1) GDP-mannose => GDP-4-dehydro-6-deoxy-D-mannose. GDP-mannose <=> GDP-4-dehydro-6-deoxy-D-mannose + H2O (R00888, EC 4.2.1.47). Catalysed by GDPmannose 4,6-dehydratase: Gmd (138122257).
2) GDP-4-dehydro-6-deoxy-D-mannose => GDP-L-fucose. GDP-L-fucose + NADP+ <=> GDP-4-dehydro-6-deoxy-D-mannose + NADPH + H+ (R05692, EC 1.1.1.271). Catalysed by GDP-L-fucose synthase: Gmer (138128443).

## GDP-Man biosynthesis, Man => GDP-Man (module M01015, complete in this genome)
1) D-Mannose => D-Mannose 6-phosphate. Reaction R01326.
2) D-Mannose 6-phosphate <=> D-Mannose 1-phosphate (R01818, EC 5.4.2.8). Catalysed by phosphomannomutase: Pmm2 (138138589).
3) D-Mannose 1-phosphate => GDP-mannose. GTP + D-Mannose 1-phosphate <=> Diphosphate + GDP-mannose (R00885, EC 2.7.7.13). Catalysed by mannose-1-phosphate guanylyltransferase: Gmppa (138124144), Gmppb (138128029).

## Further reactions
- D-Fructose 6-phosphate => D-Fructose 1,6-bisphosphate. ATP + D-Fructose 6-phosphate <=> ADP + D-Fructose 1,6-bisphosphate (R00756, EC 2.7.1.11). Catalysed by 6-phosphofructokinase 1: Pfk (138131527).
- D-Fructose 1,6-bisphosphate => D-Fructose 6-phosphate. D-Fructose 1,6-bisphosphate + H2O <=> D-Fructose 6-phosphate + Orthophosphate (R00762, EC 3.1.3.11). Catalysed by fructose-1,6-bisphosphatase I: 138131858, fbp (138134816).
- D-Fructose 1,6-bisphosphate <=> D-Glyceraldehyde 3-phosphate. D-Fructose 1,6-bisphosphate <=> Glycerone phosphate + D-Glyceraldehyde 3-phosphate (R01068, EC 4.1.2.13). Catalysed by fructose-bisphosphate aldolase, class I: Ald1 (138128943).
- D-Glyceraldehyde 3-phosphate <=> Glycerone phosphate (R01015, EC 5.3.1.1). Catalysed by triosephosphate isomerase (TIM): Tpi (138133787).
- beta-D-Fructose 2,6-bisphosphate => D-Fructose 6-phosphate. beta-D-Fructose 2,6-bisphosphate + H2O <=> D-Fructose 6-phosphate + Orthophosphate (R00763, EC 3.1.3.46). Catalysed by 6-phosphofructo-2-kinase / fructose-2,6-biphosphatase 3: 138138982; 6-phosphofructo-2-kinase / fructose-2,6-biphosphatase 2: Pfrx (138125296).
- D-Fructose 1-phosphate <=> Glycerone phosphate + D-Glyceraldehyde (R02568, EC 4.1.2.13). Catalysed by fructose-bisphosphate aldolase, class I: Ald1.
- beta-D-Fructose 2,6-bisphosphate => beta-D-Fructose 6-phosphate. beta-D-Fructose 2,6-bisphosphate + H2O <=> beta-D-Fructose 6-phosphate + Orthophosphate (R02731, EC 3.1.3.46). Catalysed by 6-phosphofructo-2-kinase / fructose-2,6-biphosphatase 3: 138138982.
- L-Fuconate => 2-Dehydro-3-deoxy-L-fuconate. L-Fuconate <=> 2-Dehydro-3-deoxy-L-fuconate + H2O (R03688, EC 4.2.1.68). Catalysed by L-fuconate dehydratase: 138126167.

## Modules complete in this genome
- GDP-L-Fuc biosynthesis, GDP-Man => GDP-L-Fuc (M01016)
- GDP-Man biosynthesis, Man => GDP-Man (M01015)
